Organism: Blastococcus xanthinilyticus. Proteins placed by automatic annotation (unreviewed entries).

Sub-pathway: 2-oxobutanoate from L-threonine
Step 1 of 1: threonine ammonia-lyase (EC 4.3.1.19). Genes: ilvA (BD833_101472, A0A5S5D5R1)
  L-threonine = 2-oxobutanoate + NH4(+) [RHEA:22108]

Sub-pathway: 2-oxobutanoate from pyruvate
Step 1 of 3: (R)-citramalate synthase (EC 2.3.3.21). Genes: BD833_111113 (A0A5S5CTU1)
  pyruvate + acetyl-CoA + H2O = (3R)-citramalate + CoA + H(+) [RHEA:19045]

Sub-pathway: L-isoleucine from 2-oxobutanoate
Step 1 of 4: acetolactate synthase (EC 2.2.1.6). Genes: BD833_111106 (A0A5S5CQU5), BD833_111107 (A0A5S5CT11)
  2 pyruvate + H(+) = (2S)-2-acetolactate + CO2 [RHEA:25249]
Step 2 of 4: ketol-acid reductoisomerase (NADP(+)) (EC 1.1.1.86); ketol-acid reductoisomerase [NAD(P)(+)] (EC 1.1.1.383). Genes: ilvC (BD833_111108, A0A5S5CQ59)
  (2R)-2,3-dihydroxy-3-methylbutanoate + NADP(+) = (2S)-2-acetolactate + NADPH + H(+) [RHEA:22068]
  (2R,3R)-2,3-dihydroxy-3-methylpentanoate + NADP(+) = (S)-2-ethyl-2-hydroxy-3-oxobutanoate + NADPH + H(+) [RHEA:13493]
Step 3 of 4: dihydroxy-acid dehydratase (EC 4.2.1.9). Genes: ilvD (BD833_11211, A0A5S5CQ52), ilvD (BD833_111104, A0A5S5CQJ8)
  (2R,3R)-2,3-dihydroxy-3-methylpentanoate = (S)-3-methyl-2-oxopentanoate + H2O [RHEA:27694]
  (2R)-2,3-dihydroxy-3-methylbutanoate = 3-methyl-2-oxobutanoate + H2O [RHEA:24809]
Step 4 of 4: branched-chain-amino-acid transaminase (EC 2.6.1.42). Genes: BD833_1198 (A0A5S5CNX9)
  L-isoleucine + 2-oxoglutarate = (S)-3-methyl-2-oxopentanoate + L-glutamate [RHEA:24801]
  L-valine + 2-oxoglutarate = 3-methyl-2-oxobutanoate + L-glutamate [RHEA:24813]
  L-leucine + 2-oxoglutarate = 4-methyl-2-oxopentanoate + L-glutamate [RHEA:18321]

Not placed at a step:
Other members. Genes: BD833_110146 (A0A5S5CRN6)

Pathway: L-isoleucine biosynthesis (amino-acid biosynthesis) in Blastococcus xanthinilyticus.
